fatty acid biosynthesis initiation I

Organism: Ruegeria pomeroyi DSS-3
Source: RPOM246200Cyc 24.0 (computationally predicted pathway/genome database)

Steps:
1. acetyl-CoA + a [carboxyl-carrier protein dimer]-N6-carboxybiotinyl-L-lysine => malonyl-CoA + a [biotin carboxyl-carrier-protein dimer]-N6-biotinyl-L-lysine (EC 2.1.3; RXN0-5055)
   enzyme: acetyl-CoA carboxylase carboxyl transferase subunit beta, encoded by SPO_RS19370
   enzyme: acetyl-CoA carboxylase carboxyltransferase subunit, encoded by SPO_RS02915
   enzyme: acetyl/propionyl-CoA carboxylase subunit alpha, encoded by SPO_RS05585
   enzyme: acetyl-CoA carboxylase carboxyl transferase subunit alpha, encoded by SPO_RS18320
2. a soluble [acyl-carrier protein] + malonyl-CoA => coenzyme A + a malonyl-[acp] (EC 2.3.1.86, 2.3.1.85, 2.3.1.39; MALONYL-COA-ACP-TRANSACYL-RXN)
   enzyme: acyl-CoA synthetase, encoded by SPO_RS03420
   enzyme: AMP-binding protein, encoded by SPO_RS12830
   enzyme: malonyl CoA-acyl carrier protein transacylase, encoded by SPO_RS11540
3. acetyl-CoA + a malonyl-[acp] + H+ => an acetoacetyl-[acp] + coenzyme A + CO2 (EC 2.3.1.180; 2.3.1.180-RXN)
   enzyme: 3-oxoacyl-ACP synthase III, encoded by SPO_RS12660

Genes (8): SPO_RS19370, SPO_RS02915, SPO_RS05585, SPO_RS18320, SPO_RS03420, SPO_RS12830, SPO_RS11540, SPO_RS12660

Identifier: PWY-4381
Synonyms: de novo fatty acid biosynthesis, initial reactions
Pathway class: Fatty Acid Biosynthesis Initiation
Linked pathways: an acetoacetyl-[acp] -> palmitate biosynthesis II (bacteria and plants) -> fatty acid elongation -- saturated
Evidence: computational
